A KEGG organism pathway
Organism: Janthinobacterium rivuli (Prokaryotes > Bacteria > Betaproteobacteria > Janthinobacterium)
Derived from the reference map by orthology, which does not show that the pathway is active here.

## Genes
* nth (P9875_06445): endonuclease III [K10773; EC 3.2.2.-, 4.2.99.18]
* ung (P9875_01105): uracil-DNA glycosylase [K03648; EC 3.2.2.27]
* P9875_21590: uracil-DNA glycosylase [K03648; EC 3.2.2.27]
* mutY (P9875_03490): A/G-specific adenine glycosylase [K03575; EC 3.2.2.31]
* P9875_26865: DNA-3-methyladenine glycosylase [K03652; EC 3.2.2.21]
* mutM (P9875_03500): bifunctional DNA-formamidopyrimidine glycosylase/DNA-(apurinic or apyrimidinic site) lyase [K10563; EC 3.2.2.23, 4.2.99.18]
* P9875_11710: DNA-3-methyladenine glycosylase 2 family protein [K01247; EC 3.2.2.21]
* P9875_24195: DNA-3-methyladenine glycosylase 2 [K01247; EC 3.2.2.21]
* P9875_03970: DNA-3-methyladenine glycosylase I [K01246; EC 3.2.2.20]
* mug (P9875_24225): G/U mismatch-specific DNA glycosylase [K03649; EC 3.2.2.28]
* P9875_20870: uracil-DNA glycosylase [K21929; EC 3.2.2.27]
* P9875_04680: exodeoxyribonuclease III [K01142; EC 3.1.11.2]
* xth (P9875_08805): exodeoxyribonuclease III [K01142; EC 3.1.11.2]
* polA (P9875_05200): DNA polymerase I [K02335; EC 2.7.7.7]
* recJ (P9875_18220): single-stranded-DNA-specific exonuclease RecJ [K07462; EC 3.1.-.-]
* ligA (P9875_13865): NAD-dependent DNA ligase LigA [K01972; EC 6.5.1.2]

The pathway described above: Base excision repair - Janthinobacterium rivuli
KEGG pathway jri03410
Class: Genetic Information Processing > Replication and repair
